Organism: Diaminobutyricimonas LJ205, genome GCF_009755725.1 (Actinomycetota); 7 of 9 orthologous groups of one pathway present.

- FolE, GTP cyclohydrolase I (COG0302; EC 3.5.4.16): GO591_RS12025 (WP_157157035.1, 200 aa), GO591_RS14220 (WP_232466193.1, 195 aa)
  GTP + H2O = 7,8-dihydroneopterin 3'-triphosphate + formate + H(+)
- NIF3, GTP cyclohydrolase II (COG0327; EC 3.5.4.16): GO591_RS07680 (WP_157156283.1, 272 aa)
  GTP + H2O = 7,8-dihydroneopterin 3'-triphosphate + formate + H(+)
- FolB, Dihydroneopterin aldolase (COG1539; EC 4.1.2.25): GO591_RS14210 (WP_198295484.1, 121 aa)
  7,8-dihydroneopterin = 6-hydroxymethyl-7,8-dihydropterin + glycolaldehyde
- FolK, 7,8-dihydro-6-hydroxymethylpterin-pyrophosphokinase (COG0801; EC 2.7.6.3): GO591_RS14205 (WP_157157419.1, 158 aa)
  6-hydroxymethyl-7,8-dihydropterin + ATP = (7,8-dihydropterin-6-yl)methyl diphosphate + AMP + H(+)
- FolP, Dihydropteroate synthase (COG0294; EC 2.5.1.15): GO591_RS14215 (WP_232466192.1, 286 aa)
  (7,8-dihydropterin-6-yl)methyl diphosphate + 4-aminobenzoate = 7,8-dihydropteroate + diphosphate
- FolC, Folylpolyglutamate synthase/Dihydrofolate synthase (COG0285; EC 6.3.2.12;EC 6.3.2.17): GO591_RS08530 (WP_157156428.1, 468 aa)
  7,8-dihydropteroate + L-glutamate + ATP = 7,8-dihydrofolate + ADP + phosphate + H(+); (6S)-5,6,7,8-tetrahydrofolyl-(gamma-L-Glu)(n) + L-glutamate + ATP = (6S)-5,6,7,8-tetrahydrofolyl-(gamma-L-Glu)(n+1) + ADP + phosphate + H(+)
- FolA, Dihydrofolate reductase (COG0262; EC 1.5.1.3): GO591_RS03065 (WP_157155463.1, 186 aa), GO591_RS03070 (WP_157155464.1, 176 aa), GO591_RS03510 (WP_157155544.1, 190 aa), GO591_RS05190 (WP_255446934.1, 175 aa), GO591_RS05795 (WP_157155947.1, 201 aa), GO591_RS05810 (WP_157155950.1, 184 aa), GO591_RS07200 (WP_157156196.1, 179 aa), GO591_RS09170 (WP_157156537.1, 193 aa), GO591_RS09735 (WP_157156635.1, 197 aa)
  (6S)-5,6,7,8-tetrahydrofolate + NADP(+) = 7,8-dihydrofolate + NADPH + H(+)
Not found in this genome: FolE2 (COG1469), PhoA (COG1785)

Pathway or system: Folate biosynthesis.
